Carbohydrate-active enzymes of one genome, by CAZy family (locus or protein name [GenBank protein]).
Glycoside Hydrolases (GH) in 15 proteins; GlycosylTransferases (GT) in 19 proteins; Carbohydrate Esterases (CE) in 2 proteins; Carbohydrate-Binding Modules (CBM) in 3 proteins

GH1
  K9E90_03175 (LacG) [UAS23031.1]
GH2
  K9E90_01175 [UAS22689.1]
GH4
  K9E90_12175 [UAS22410.1]
GH13
  K9E90_00505 [UAS23543.1]
  K9E90_11850 (TreC) [UAS22363.1]
GH20
  K9E90_00730 [UAS22613.1]
GH23
  K9E90_11125 [UAS22265.1]
GH32
  K9E90_03995 [UAS23155.1]
GH33
  K9E90_09235 [UAS23601.1]
GH73
  K9E90_05390 [UAS23361.1]
  K9E90_02630 [UAS22933.1]
  K9E90_09025 [UAS21924.1]
  K9E90_01410 [UAS22725.1]
GH101
  K9E90_00600 [UAS22592.1]
GHnc
  K9E90_01630 [UAS22765.1]
GT2
  K9E90_08990 [UAS21919.1]
  K9E90_00750 (PgaC) [UAS22616.1]
  K9E90_01465 [UAS22736.1]
  K9E90_10265 [UAS22127.1]
  K9E90_01455 [UAS22734.1]
GT4
  K9E90_00945 (GtfA) [UAS22651.1]
  K9E90_02205 [UAS22860.1]
  K9E90_06955 (BshA) [UAS21585.1]
  K9E90_08960 [UAS21913.1]
  K9E90_10115 (GtfA) [UAS22104.1]
  K9E90_08975 [UAS21916.1]
GT8
  K9E90_10110 (GtfB) [UAS22103.1]
GT26
  K9E90_10625 [UAS22186.1]
GT28
  K9E90_07115 [UAS21612.1]
  K9E90_09190 [UAS21949.1]
GT51
  K9E90_06995 [UAS21592.1]
  K9E90_04430 (SgtB) [UAS23228.1]
GT119
  K9E90_03765 [UAS23122.1]
  K9E90_08580 [UAS21847.1]
CE4
  K9E90_00740 (IcaB) [UAS22614.1]
CE9
  K9E90_00650 (NagA) [UAS22600.1]
CBM50
  K9E90_06855 (EbpS) [UAS21569.1]
CBM50+CBM50
  K9E90_10475 [UAS22159.1]
CBM50+CBM50+CBM50
  K9E90_12060 [UAS22395.1]

Name of this entry: Staphylococcus pseudintermedius HSP238.